Carbohydrate metabolism > nucleotide sugar biosynthesis > nucleotide rhamnose biosynthesis
Pisum sativum, MapMan bin assignment (PLAZA 5.0)

Identifier: 3.13.6
Parent bin: Carbohydrate metabolism > nucleotide sugar biosynthesis
Child terms with annotated genes: Carbohydrate metabolism > nucleotide sugar biosynthesis > nucleotide rhamnose biosynthesis > UDP-L-rhamnose synthase (RHM) (3); Carbohydrate metabolism > nucleotide sugar biosynthesis > nucleotide rhamnose biosynthesis > dTDP-rhamnose synthase (NRS-ER) (1)

Carbohydrate metabolism > nucleotide sugar biosynthesis > nucleotide rhamnose biosynthesis > UDP-L-rhamnose synthase (RHM) (3):
Psat1g006880, Psat4g176560, Psat6g033440

Carbohydrate metabolism > nucleotide sugar biosynthesis > nucleotide rhamnose biosynthesis > dTDP-rhamnose synthase (NRS-ER) (1):
- Psat4g066400
